Galactose metabolism - Serratia entomophila
KEGG pathway senp00052
Organism: Serratia entomophila (Prokaryotes > Bacteria > Enterobacteria > Serratia)
Genes are placed on KEGG's reference pathway by orthology. The organism may not use every step.
Class: Metabolism > Carbohydrate metabolism

Galactose degradation, Leloir pathway, galactose => alpha-D-glucose-1P (module M00632, complete in this genome)
Step 1: D-Galactose <=> alpha-D-Galactose (R10619, EC 5.1.3.3). Catalysed by aldose 1-epimerase: galM (KHA73_06715).
Step 2: alpha-D-Galactose => alpha-D-Galactose 1-phosphate. ATP + alpha-D-Galactose <=> ADP + alpha-D-Galactose 1-phosphate (R01092, EC 2.7.1.6). Catalysed by galactokinase: galK (KHA73_06720).
Step 3: alpha-D-Galactose 1-phosphate + UDP-glucose <=> UDP-alpha-D-galactose + D-Glucose 1-phosphate. UDP-glucose + alpha-D-Galactose 1-phosphate <=> D-Glucose 1-phosphate + UDP-alpha-D-galactose (R00955, EC 2.7.7.12). Catalysed by UDPglucose--hexose-1-phosphate uridylyltransferase: galT (KHA73_06725).
Step 4: UDP-alpha-D-galactose <=> UDP-glucose. UDP-glucose <=> UDP-alpha-D-galactose (R00291, EC 5.1.3.2). Catalysed by UDP-glucose 4-epimerase: galE (KHA73_08175).

Further reactions
  D-Tagatose 6-phosphate <=> D-Tagatose 1,6-bisphosphate. D-Tagatose 6-phosphate + ATP <=> D-Tagatose 1,6-bisphosphate + ADP (R03236, EC 2.7.1.11). Catalysed by 6-phosphofructokinase 1: pfkA (KHA73_23665).
  D-Tagatose 6-phosphate <=> D-Tagatose 1,6-bisphosphate. CTP + D-Tagatose 6-phosphate <=> CDP + D-Tagatose 1,6-bisphosphate (R03237, EC 2.7.1.11). Catalysed by 6-phosphofructokinase 1: pfkA.
  D-Tagatose 6-phosphate <=> D-Tagatose 1,6-bisphosphate. UTP + D-Tagatose 6-phosphate <=> UDP + D-Tagatose 1,6-bisphosphate (R03238, EC 2.7.1.11). Catalysed by 6-phosphofructokinase 1: pfkA.
  D-Tagatose 6-phosphate <=> D-Tagatose 1,6-bisphosphate. ITP + D-Tagatose 6-phosphate <=> IDP + D-Tagatose 1,6-bisphosphate (R03239, EC 2.7.1.11). Catalysed by 6-phosphofructokinase 1: pfkA.
  Lactose => alpha-D-Glucose + D-Galactose. Lactose + H2O <=> alpha-D-Glucose + D-Galactose (R01678, EC 3.2.1.23). Catalysed by beta-galactosidase: KHA73_15755.
  alpha-D-Glucose <=> alpha-D-Glucose 6-phosphate. ATP + alpha-D-Glucose <=> ADP + alpha-D-Glucose 6-phosphate (R01786, EC 2.7.1.2). Catalysed by glucokinase: glk (KHA73_17225).
  Galactan => D-Galactose. Galactan + H2O <=> D-Galactose + Galactan (R01105, EC 3.2.1.23). Catalysed by beta-galactosidase: KHA73_15755.
  Sucrose => D-Glucose + D-Fructose. Sucrose + H2O <=> D-Fructose + D-Glucose (R00801, EC 3.2.1.20, 3.2.1.26). Catalysed by alpha-glucosidase: malZ (KHA73_04710), KHA73_18080; beta-fructofuranosidase: KHA73_10540, KHA73_20495.
  Raffinose => Melibiose. Raffinose + H2O <=> Melibiose + D-Fructose (R02410, EC 3.2.1.26). Catalysed by beta-fructofuranosidase: KHA73_10540, KHA73_20495.
  Stachyose => D-Gal alpha 1->6D-Gal alpha 1->6D-Glucose. Stachyose + H2O <=> D-Gal alpha 1->6D-Gal alpha 1->6D-Glucose + D-Fructose (R03635, EC 3.2.1.26). Catalysed by beta-fructofuranosidase: KHA73_10540, KHA73_20495.
  D-Glucose 1-phosphate <=> UDP-glucose. UTP + D-Glucose 1-phosphate <=> Diphosphate + UDP-glucose (R00289, EC 2.7.7.9). Catalysed by UTP--glucose-1-phosphate uridylyltransferase: galU (KHA73_08065), KHA73_08070, galU (KHA73_13365).
  D-Glucose 1-phosphate <=> alpha-D-Glucose 6-phosphate (R00959, EC 5.4.2.2). Catalysed by phosphoglucomutase: pgm (KHA73_06405).

Compounds on the reference map, across all species
UDP-glucose; D-Glucose; UDP-alpha-D-galactose; D-Fructose 6-phosphate; Sucrose; D-Fructose; D-Glucose 1-phosphate; Glycerone phosphate; Glycerol; D-Glyceraldehyde 3-phosphate; D-Galactose; myo-Inositol; D-Mannose; Lactose; alpha-D-Glucose; alpha-D-Galactose 1-phosphate; Raffinose; D-Glyceraldehyde; alpha-D-Glucose 6-phosphate; D-Sorbitol; D-Tagatose; D-Galactonate; alpha-D-Galactose; D-Tagatose 6-phosphate; D-Galactose 6-phosphate; N-Acetyl-D-galactosamine; 2-Dehydro-3-deoxy-D-galactonate; alpha-D-Galactosyl-(1->3)-1D-myo-inositol; 2-Dehydro-3-deoxy-6-phospho-D-galactonate; Stachyose; Galactitol; D-Galactosamine; D-Galactono-1,5-lactone; D-Galactono-1,4-lactone; UDP-alpha-D-galactofuranose; D-Tagatose 1,6-bisphosphate; Lactose 6'-phosphate; Melibiitol; Epimelibiose; 3-beta-D-Galactosyl-sn-glycerol; Melibiose; D-Gal alpha 1->6D-Gal alpha 1->6D-Glucose; Galactan; Galactitol 1-phosphate; N-Acetyl-D-galactosamine 6-phosphate; D-Galactosamine 6-phosphate

Modules complete in this genome
  Galactose degradation, Leloir pathway, galactose => alpha-D-glucose-1P (M00632)
  UDP-Gal biosynthesis, Gal => UDP-Gal (M00554)

Related pathways
  Glycolysis / Gluconeogenesis; Pentose phosphate pathway; Pentose and glucuronate interconversions; Fructose and mannose metabolism; Amino sugar and nucleotide sugar metabolism
